AMP biosynthesis via de novo pathway in Puia dinghuensis

Class: Purine metabolism. Proteins placed by automatic annotation (unreviewed entries).

Sub-pathway: AMP from IMP
Step 1 of 2: adenylosuccinate synthase (EC 6.3.4.4). Genes: purA (GCM10011511_32680, A0A8J2UEJ0)
  IMP + L-aspartate + GTP = N(6)-(1,2-dicarboxyethyl)-AMP + GDP + phosphate + 2 H(+) [RHEA:15753]
Step 2 of 2: adenylosuccinate lyase (EC 4.3.2.2). Genes: purB (GCM10011511_06770, A0A8J2XP33)
  N(6)-(1,2-dicarboxyethyl)-AMP = fumarate + AMP [RHEA:16853]
  (2S)-2-[5-amino-1-(5-phospho-beta-D-ribosyl)imidazole-4-carboxamido]succinate = 5-amino-1-(5-phospho-beta-D-ribosyl)imidazole-4-carboxamide + fumarate [RHEA:23920]
